# Carbon fixation in photosynthetic organisms - Leishmania major
KEGG pathway lma00710
Organism: Leishmania major (Eukaryotes > Protists > Euglenozoa > Kinetoplasts)
Projected from a reference pathway through KEGG orthologs, so not all of it need apply to this organism.
Class: Metabolism > Energy metabolism

Reductive pentose phosphate cycle (Calvin cycle) (module M00165, partly present)
1) CO2 + D-Ribulose 1,5-bisphosphate => 3-Phospho-D-glycerate. Reaction R00024. No gene is listed for this step.
2) 3-Phospho-D-glycerate => 3-Phospho-D-glyceroyl phosphate. ATP + 3-Phospho-D-glycerate <=> ADP + 3-Phospho-D-glyceroyl phosphate (R01512, EC 2.7.2.3). Catalysed by phosphoglycerate kinase: PGKB (LMJF_20_0110), PGKC (LMJF_20_0100), LMJF_30_3380.
3) 3-Phospho-D-glyceroyl phosphate => D-Glyceraldehyde 3-phosphate. D-Glyceraldehyde 3-phosphate + Orthophosphate + NAD+ <=> 3-Phospho-D-glyceroyl phosphate + NADH + H+ (R01061, EC 1.2.1.12). Catalysed by glyceraldehyde 3-phosphate dehydrogenase (phosphorylating): LMJF_30_2980, LMJF_30_2970, LMJF_35_4750.
4) D-Glyceraldehyde 3-phosphate <=> Glycerone phosphate (R01015, EC 5.3.1.1). Catalysed by triosephosphate isomerase (TIM): LMJF_24_0850.
5) D-Glyceraldehyde 3-phosphate + Glycerone phosphate => D-Fructose 1,6-bisphosphate. D-Fructose 1,6-bisphosphate <=> Glycerone phosphate + D-Glyceraldehyde 3-phosphate (R01068, EC 4.1.2.13). Catalysed by fructose-bisphosphate aldolase, class I: ALD (LMJF_36_1260).
6) D-Fructose 1,6-bisphosphate => D-Fructose 6-phosphate. D-Fructose 1,6-bisphosphate + H2O <=> D-Fructose 6-phosphate + Orthophosphate (R00762, EC 3.1.3.11). Catalysed by fructose-1,6-bisphosphatase I: FBP (LMJF_04_1160).
7) D-Fructose 6-phosphate + D-Glyceraldehyde 3-phosphate <=> D-Erythrose 4-phosphate + D-Xylulose 5-phosphate (R01067, EC 2.2.1.1). Catalysed by transketolase: LMJF_24_2060.
8) D-Erythrose 4-phosphate + Glycerone phosphate => Sedoheptulose 1,7-bisphosphate. Sedoheptulose 1,7-bisphosphate <=> Glycerone phosphate + D-Erythrose 4-phosphate (R01829, EC 4.1.2.13). Catalysed by fructose-bisphosphate aldolase, class I: ALD.
9) From the product of step 7: D-Erythrose 4-phosphate + D-Fructose 6-phosphate => Sedoheptulose 7-phosphate + D-Glyceraldehyde 3-phosphate. Sedoheptulose 7-phosphate + D-Glyceraldehyde 3-phosphate <=> D-Erythrose 4-phosphate + D-Fructose 6-phosphate (R08575, EC 2.2.1.2). Catalysed by transaldolase: LMJF_16_0760.
10) From the product of step 8: Sedoheptulose 1,7-bisphosphate => Sedoheptulose 7-phosphate. Reaction R01845. No gene is listed for this step.
11) Sedoheptulose 7-phosphate + D-Glyceraldehyde 3-phosphate <=> D-Ribose 5-phosphate + D-Xylulose 5-phosphate (R01641, EC 2.2.1.1). Catalysed by transketolase: LMJF_24_2060.
12) D-Ribose 5-phosphate <=> D-Ribulose 5-phosphate (R01056, EC 5.3.1.6). Catalysed by ribose 5-phosphate isomerase B: LMJF_28_1970.
13) From the product of step 11: D-Xylulose 5-phosphate => D-Ribulose 5-phosphate. D-Ribulose 5-phosphate <=> D-Xylulose 5-phosphate (R01529, EC 5.1.3.1). Catalysed by ribulose-phosphate 3-epimerase: LMJF_33_1570, LMJF_35_3680.
14) D-Ribulose 5-phosphate => D-Ribulose 1,5-bisphosphate. Reaction R01523. No gene is listed for this step.

C4-dicarboxylic acid cycle, NAD - malic enzyme type (module M00171, partly present)
1) Phosphoenolpyruvate => Oxaloacetate. Reaction R00345. No gene is listed for this step.
2) Oxaloacetate <=> L-Aspartate. L-Aspartate + 2-Oxoglutarate <=> Oxaloacetate + L-Glutamate (R00355, EC 2.6.1.1). Catalysed by aspartate aminotransferase, cytoplasmic: LMJF_35_0820; aspartate aminotransferase, mitochondrial: LMJF_24_0370.
3) L-Aspartate <=> Oxaloacetate. Reaction R00355 (LMJF_35_0820, LMJF_24_0370), as in step 2 of module M00171.
4) Oxaloacetate => (S)-Malate. (S)-Malate + NAD+ <=> Oxaloacetate + NADH + H+ (R00342, EC 1.1.1.37). Catalysed by malate dehydrogenase: cMDH (LMJF_28_2860); malate dehydrogenase: mMDH (LMJF_34_0160), LMJF_34_0140, LMJF_34_0130, gMDH (LMJF_19_0710), LMJF_34_0150.
5) (S)-Malate => Pyruvate. Reaction R00214. No gene is listed for this step.
6) Pyruvate <=> L-Alanine. L-Alanine + 2-Oxoglutarate <=> Pyruvate + L-Glutamate (R00258, EC 2.6.1.2). Catalysed by alanine transaminase: ALAT (LMJF_12_0630).
7) L-Alanine <=> Pyruvate. Reaction R00258 (ALAT), as in step 6 of module M00171.
8) Pyruvate => Phosphoenolpyruvate. ATP + Pyruvate + Orthophosphate <=> AMP + Phosphoenolpyruvate + Diphosphate (R00206, EC 2.7.9.1). Catalysed by pyruvate, orthophosphate dikinase: LMJF_11_1000.

Further reactions
- Oxaloacetate => Phosphoenolpyruvate. ATP + Oxaloacetate <=> ADP + Phosphoenolpyruvate + CO2 (R00341, EC 4.1.1.49). Catalysed by phosphoenolpyruvate carboxykinase (ATP): LMJF_27_1805, LMJF_27_1810.
